MapMan bin: Cell wall organisation > pectin > homogalacturonan > modification and degradation > pectin methylesterase
Species: Medicago truncatula
Database: MapMan bin assignment (PLAZA 5.0)
Identifier: 21.3.1.2.1
Parent bin: Cell wall organisation > pectin > homogalacturonan > modification and degradation

Genes assigned to this bin (99):
- Medtr1g083490
- Medtr1g086190
- Medtr0009s0350
- Medtr3g010780
- Medtr7g112580
- Medtr3g095920
- Medtr8g042900
- Medtr3g091380
- Medtr7g110510
- Medtr1g083510
- Medtr4g051810
- Medtr7g102600
- Medtr4g035980
- Medtr7g110430
- Medtr2g436040
- Medtr6g042660
- Medtr4g025690
- Medtr5g095490
- Medtr5g088280
- Medtr7g110560
- Medtr6g025590
- Medtr6g006340
- Medtr1g088225
- Medtr6g024165
- Medtr0458s0030
- Medtr5g012600
- Medtr2g044880
- Medtr2g044660
- Medtr5g083590
- Medtr8g104580
- Medtr1g083500
- Medtr4g120280
- Medtr3g033690
- Medtr8g023150
- Medtr7g050950
- Medtr7g107180
- Medtr2g436600
- Medtr4g087970
- Medtr3g008720
- Medtr7g108905
- Medtr7g112590
- Medtr8g088610
- Medtr1g008140
- Medtr1g086210
- Medtr7g108900
- Medtr1g083470
- Medtr8g104645
- Medtr6g042690
- Medtr0618s0020
- Medtr4g124550
- Medtr7g102580
- Medtr5g088300
- Medtr3g010770
- Medtr6g012800
- Medtr8g023310
- Medtr8g036225
- Medtr4g120290
- Medtr7g110440
- Medtr1g033050
- Medtr1g086540
- Medtr7g092780
- Medtr2g073390
- Medtr8g042910
- Medtr4g130790
- Medtr4g005170
- Medtr4g124520
- Medtr7g111560
- Medtr4g025670
- Medtr2g105560
- Medtr5g083620
- Medtr4g074290
- Medtr8g093460
- Medtr7g110490
- Medtr8g102380
- Medtr4g087980
- Medtr7g110420
- Medtr1g088040
- Medtr3g008640
- Medtr7g050980
- Medtr0009s0340
- Medtr4g025730
- Medtr6g088810
- Medtr8g104655
- Medtr2g044810
- Medtr3g008700
- Medtr7g108890
- Medtr1g088020
- Medtr5g093970
- Medtr2g033970
- Medtr5g088290
- Medtr7g011530
- Medtr7g053360
- Medtr1g083520
- Medtr7g108875
- Medtr4g124740
- Medtr7g050870
- Medtr2g436050
- Medtr1g054880
- Medtr4g005180
